Organism: Candidatus Kinetoplastidibacterium crithidiae TCC036E. Proteins placed by automatic annotation (unreviewed entries).

Sub-pathway: FMN from riboflavin (ATP route)
Step 1 of 1: riboflavin kinase (EC 2.7.1.26); FAD synthase (EC 2.7.7.2). Genes: CDEE_0479 (M1LPC0)
  riboflavin + ATP = FMN + ADP + H(+) [RHEA:14357]
  FMN + ATP + H(+) = FAD + diphosphate [RHEA:17237]

Pathway: FMN biosynthesis (cofactor biosynthesis) in Candidatus Kinetoplastidibacterium crithidiae TCC036E.
